MapMan bin: External stimuli response > pathogen > pattern-triggered immunity (PTI) network > nematode elicitor response
Species: Trochodendron aralioides
Database: MapMan bin assignment (PLAZA 5.0)
Identifier: 26.9.1.3
Parent bin: External stimuli response > pathogen > pattern-triggered immunity (PTI) network
Child terms with annotated genes: External stimuli response > pathogen > pattern-triggered immunity (PTI) network > nematode elicitor response > receptor protein kinase (NILR) (1)

External stimuli response > pathogen > pattern-triggered immunity (PTI) network > nematode elicitor response > receptor protein kinase (NILR) (1):
TAR371G0333
